Vesicle trafficking > endocytic trafficking > ESCRT-mediated sorting > ESCRT-I complex > component VPS28
Lupinus albus, MapMan bin assignment (PLAZA 5.0)

Identifier: 22.4.1.1.2
Parent bin: Vesicle trafficking > endocytic trafficking > ESCRT-mediated sorting > ESCRT-I complex

Genes assigned to this bin (4):
Lalb_Chr05g0218201, Lalb_Chr09g0327391, Lalb_Chr15g0090081, Lalb_Chr16g0383421
